Vesicle trafficking > post-Golgi trafficking > clathrin coated vesicle (CCV) machinery > AP-4 vacuole cargo adaptor complex > small subunit sigma (AP4S)
Coffea canephora, MapMan bin assignment (PLAZA 5.0)

Identifier: 22.3.1.5.4
Parent bin: Vesicle trafficking > post-Golgi trafficking > clathrin coated vesicle (CCV) machinery > AP-4 vacuole cargo adaptor complex

Genes assigned to this bin (1):
- Cc06_g10770
